Protein export - Halanaerobium praevalens
KEGG pathway hpk03060
Organism: Halanaerobium praevalens (Prokaryotes > Bacteria > Clostridia > Halanaerobium)
Derived from the reference map by orthology, which does not show that the pathway is active here.
Class: Genetic Information Processing > Folding, sorting and degradation

Genes:
Hprae_1668: protein translocase subunit secY/sec61 alpha [K03076]
Hprae_1701: preprotein translocase, SecE subunit [K03073]
Hprae_0599: protein translocase subunit secG [K03075]
Hprae_0682: protein-export membrane protein SecD [K03072]
Hprae_0683: protein translocase subunit secF [K03074]
Hprae_0680: preprotein translocase, YajC subunit [K03210]
Hprae_2108: membrane protein insertase, YidC/Oxa1 family [K03217]
Hprae_1915: protein translocase subunit secA [K03070; EC 7.4.2.8]
Hprae_0917: signal recognition particle subunit FFH/SRP54 (srp54) [K03106; EC 3.6.5.4]
SRP RNA (Hprae_R0068): RNA component of signal recognition particle [K01983]
Hprae_0914: signal recognition particle-docking protein FtsY [K03110]
Hprae_0681: signal peptidase I [K03100; EC 3.4.21.89]
Hprae_0731: lipoprotein signal peptidase [K03101; EC 3.4.23.36]
